primary ciliary dyskinesia 42
Mus musculus, Rat Genome Database disease ontology annotations

A primary ciliary dyskinesia characterized by severe reduction or absence of multiple motile cilia in respiratory epithelia, onset of respiratory insufficiency soon after birth, recurrent upper and lower respiratory infections, and absence of laterality defects that has material basis in homozygous or compound heterozygous mutation in the MCIDAS gene on chromosome 5q11.2.

Identifier: DOID:0111855
Synonyms: CILD42; MCIDAS-RELATED CONDITION; primary ciliary dyskinesia 42 without situs inversus
Parent terms: is a autosomal recessive disease; is a primary ciliary dyskinesia
Evidence codes: ISO sequence orthology

Genes annotated directly (1):
- Mcidas (multiciliate differentiation and DNA synthesis associated cell cycle protein): ISO from OMIM; ISO from ClinVar PMID:24033266
